Organism: Solanum tuberosum
Source: MapMan bin assignment (Mercator4 v7, UniTato)

Genes assigned to this bin (1):
- Soltu.DM.03G025060

MapMan bin: Protein homeostasis > ubiquitin-proteasome system > ubiquitin-fold protein deconjugation > UFM deconjugation > UFM1-specific protease
Identifier: 19.2.3.4.1
Parent bin: Protein homeostasis > ubiquitin-proteasome system > ubiquitin-fold protein deconjugation > UFM deconjugation
